EMBL GEMs Rosenbergiella nectarea 8N4: Transport, Outer Membrane Porin (part 2 of 2)
Organism: Rosenbergiella nectarea 8N4
259 reactions and 14 genes.
The model file names no subsystems; reactions are grouped by the subsystem or pathway that their identifiers have in BiGG, VMH, KEGG or MetaCyc, so a group may be only a fragment of its pathway.

130. Glycine betaine transport via diffusion (extracellular to periplasm)
   Glycine betaine [extracellular space] <=> Glycine betaine [periplasm]
   Genes: WP_092672398.1 or WP_092674683.1 or WP_092677429.1

131. Glycerol-2-phosphate transport via diffusion (extracellular to periplasm)
   Glycerol 2-phosphate [extracellular space] <=> Glycerol 2-phosphate [periplasm]
   Genes: WP_092672398.1 or WP_092674683.1 or WP_092677429.1

132. Glycerol-3-phosphate transport via diffusion (extracellular to periplasm)
   Glycerol 3-phosphate [extracellular space] <=> Glycerol 3-phosphate [periplasm]
   Genes: WP_092672398.1 or WP_092674683.1 or WP_092677429.1

133. D-glycerate transport via diffusion (extracellular to periplasm)
   (R)-Glycerate [extracellular space] <=> (R)-Glycerate [periplasm]
   Genes: WP_092672398.1 or WP_092674683.1 or WP_092677429.1

134. Glycolate transport via diffusion (extracellular to periplasm)
   Glycolate [extracellular space] <=> Glycolate [periplasm]
   Genes: WP_092672398.1 or WP_092674683.1 or WP_092677429.1

135. Glycerol transport via diffusion (extracellular to periplasm)
   Glycerol [extracellular space] <=> Glycerol [periplasm]
   Genes: WP_092672398.1 or WP_092673022.1 or WP_092674683.1 or WP_092677109.1 or WP_092677429.1 or WP_092677553.1

136. Glycine transport via diffusion (extracellular to periplasm)
   Glycine [extracellular space] <=> Glycine [periplasm]
   Genes: WP_092672398.1 or WP_092674683.1 or WP_092677429.1

137. GMP transport via diffusion (extracellular to periplasm)
   GMP [extracellular space] <=> GMP [periplasm]
   Genes: WP_092672398.1 or WP_092674683.1 or WP_092677429.1

138. Guanosine transport via diffusion (extracellular to periplasm)
   Guanosine [extracellular space] <=> Guanosine [periplasm]
   Genes: WP_092672398.1 or WP_092674683.1 or WP_092677429.1

139. Glutathione transport via diffusion (extracellular to periplasm)
   Reduced glutathione [extracellular space] <=> Reduced glutathione [periplasm]
   Genes: WP_092672398.1 or WP_092674683.1 or WP_092677429.1

140. GTP transport via diffusion (extracellular to periplasm)
   GTP [extracellular space] <=> GTP [periplasm]
   Genes: WP_092672398.1 or WP_092674683.1 or WP_092677429.1

141. Hydrogen peroxide transport via diffusion (external)
   Hydrogen peroxide [extracellular space] <=> Hydrogen peroxide [periplasm]
   Genes: WP_092672398.1 or WP_092674683.1 or WP_092677429.1

142. H2O transport via diffusion (extracellular to periplasm)
   H2O [extracellular space] <=> H2O [periplasm]
   Genes: WP_092672398.1 or WP_092673022.1 or WP_092674162.1 or WP_092674683.1 or WP_092674730.1 or WP_092677429.1 or WP_092677553.1 (can also be spontaneous)

143. H2s transport via diffusion (extracellular to periplasm)
   Hydrogen sulfide [extracellular space] <=> Hydrogen sulfide [periplasm]
   Genes: WP_092672398.1 or WP_092674683.1 or WP_092677429.1

144. Hydrogen transport via diffusion (extracellular to periplasm)
   H2 [extracellular space] <=> H2 [periplasm]
   Genes: WP_092672398.1 or WP_092673022.1 or WP_092674683.1 or WP_092677429.1 or WP_092677553.1

145. 3-hydroxycinnamic acid transport via diffusion (extracellular to periplasm)
   3-hydroxycinnamic acid [extracellular space] <=> 3-hydroxycinnamic acid [periplasm]
   Genes: WP_092672398.1 or WP_092674683.1 or WP_092677429.1

146. L-histidine transport via diffusion (extracellular to periplasm)
   L-Histidine [extracellular space] <=> L-Histidine [periplasm]
   Genes: WP_092672398.1 or WP_092674683.1 or WP_092677429.1

147. L-homoserine transport via diffusion (extracellular to periplasm)
   L-Homoserine [extracellular space] <=> L-Homoserine [periplasm]
   Genes: WP_092672398.1 or WP_092674683.1 or WP_092677429.1

148. 3-(3-hydroxyphenyl)propionate transport via diffusion (extracellular to periplasm)
   3-(3-hydroxy-phenyl)propionate [extracellular space] <=> 3-(3-hydroxy-phenyl)propionate [periplasm]
   Genes: WP_092672398.1 or WP_092674683.1 or WP_092677429.1

149. Proton transport via diffusion (extracellular to periplasm)
   H+ [extracellular space] <=> H+ [periplasm]
   Genes: WP_092672398.1 or WP_092673022.1 or WP_092674683.1 or WP_092677429.1 or WP_092677553.1

150. Hexanoate transport via diffusion (extracellular to periplasm)
   Hexanoate (n-C6:0) [extracellular space] <=> Hexanoate (n-C6:0) [periplasm]
   Genes: WP_092672398.1 or WP_092674683.1 or WP_092677429.1

151. Hypoxanthine transport via diffusion (extracellular to periplasm)
   Hypoxanthine [extracellular space] <=> Hypoxanthine [periplasm]
   Genes: WP_092672398.1 or WP_092673022.1 or WP_092674683.1 or WP_092677429.1 or WP_092677553.1

152. Citrate transport via diffusion extracellular to periplasm
   Isocitrate [extracellular space] <=> Isocitrate [periplasm]
   Genes: WP_092672398.1 or WP_092673165.1 or WP_092677429.1

153. L-idonate transport via diffusion (extracellular to periplasm)
   L-Idonate [extracellular space] <=> L-Idonate [periplasm]
   Genes: WP_092672398.1 or WP_092674683.1 or WP_092677429.1

154. L-isoleucine transport via diffusion (extracellular to periplasm)
   L-Isoleucine [extracellular space] <=> L-Isoleucine [periplasm]
   Genes: WP_092672398.1 or WP_092673022.1 or WP_092674683.1 or WP_092677429.1 or WP_092677553.1

155. IMP transport via diffusion (extracellular to periplasm)
   IMP [extracellular space] <=> IMP [periplasm]
   Genes: WP_092672398.1 or WP_092674683.1 or WP_092677429.1

156. Indole transport via diffusion (extracellular to periplasm)
   Indole [extracellular space] <=> Indole [periplasm]
   Genes: WP_092672398.1 or WP_092674683.1 or WP_092677429.1

157. Inositol transport via diffusion (extracellular to periplasm)
   Myo-Inositol [extracellular space] <=> Myo-Inositol [periplasm]
   Genes: WP_092672398.1 or WP_092674683.1 or WP_092677429.1

158. Isethionate transport via diffusion (extracellular to periplasm)
   Isethionic acid [extracellular space] <=> Isethionic acid [periplasm]
   Genes: WP_092672398.1 or WP_092673022.1 or WP_092674683.1 or WP_092677429.1 or WP_092677553.1

159. Potassium transport via diffusion (extracellular to periplasm)
   Potassium [extracellular space] <=> Potassium [periplasm]
   Genes: WP_092672398.1 or WP_092673022.1 or WP_092674683.1 or WP_092677429.1 or WP_092677553.1

160. L-alanyl-D-glutamate transport via diffusion (extracellular to periplasm)
   L-alanine-D-glutamate [extracellular space] <=> L-alanine-D-glutamate [periplasm]
   Genes: WP_092672398.1 or WP_092674683.1 or WP_092677429.1

161. L-alanyl-L-glutamate transport via diffusion (extracellular to periplasm)
   L-alanine-L-glutamate [extracellular space] <=> L-alanine-L-glutamate [periplasm]
   Genes: WP_092672398.1 or WP_092674683.1 or WP_092677429.1

162. Lactose transport via diffusion (extracellular to periplasm)
   Lactose [extracellular space] <=> Lactose [periplasm]
   Genes: WP_092672398.1 or WP_092674683.1 or WP_092677429.1

163. L-leucine transport via diffusion (extracellular to periplasm)
   L-Leucine [extracellular space] <=> L-Leucine [periplasm]
   Genes: WP_092672398.1 or WP_092673022.1 or WP_092674683.1 or WP_092677429.1 or WP_092677553.1

164. Lipoate transport via diffusion (extracellular to periplasm)
   Lipoate [extracellular space] <=> Lipoate [periplasm]
   Genes: WP_092672398.1 or WP_092674683.1 or WP_092677429.1

165. L-lactate transport via diffusion (extracellular to periplasm)
   L-Lactate [extracellular space] <=> L-Lactate [periplasm]
   Genes: WP_092672398.1 or WP_092674683.1 or WP_092677429.1

166. L-lysine transport via diffusion (extracellular to periplasm)
   L-Lysine [extracellular space] <=> L-Lysine [periplasm]
   Genes: WP_092672398.1 or WP_092673022.1 or WP_092673441.1 or WP_092674683.1 or WP_092677429.1 or WP_092677553.1

167. D-Malate transport via diffusion (extracellular to periplasm)
   D-Malate [extracellular space] <=> D-Malate [periplasm]
   Genes: WP_092672398.1 or WP_092674683.1 or WP_092677429.1

168. Malate transport via diffusion (extracellular to periplasm)
   L-Malate [extracellular space] <=> L-Malate [periplasm]
   Genes: WP_092672398.1 or WP_092674683.1 or WP_092677429.1

169. Mannose 6-phosphate transport via diffusion (extracellular to periplasm)
   D-Mannose 6-phosphate [extracellular space] <=> D-Mannose 6-phosphate [periplasm]
   Genes: WP_092672398.1 or WP_092674683.1 or WP_092677429.1

170. D-mannose transport via diffusion (extracellular to periplasm)
   D-Mannose [extracellular space] <=> D-Mannose [periplasm]
   Genes: WP_092672398.1 or WP_092674683.1 or WP_092677429.1

171. Melibiose transport via diffusion (extracellular to periplasm)
   Melibiose [extracellular space] <=> Melibiose [periplasm]
   Genes: WP_092672398.1 or WP_092674683.1 or WP_092677429.1

172. Methanol transport via diffusion (extracellular to periplasm)
   Methanol [extracellular space] <=> Methanol [periplasm]
   Genes: WP_092672398.1 or WP_092673022.1 or WP_092674683.1 or WP_092677429.1 or WP_092677553.1

173. L-methionine S-oxide diffusion (extracellular)
   L-Methionine Sulfoxide [extracellular space] <=> L-Methionine Sulfoxide [periplasm]
   Genes: WP_092672398.1 or WP_092674683.1 or WP_092677429.1

174. L-methionine R-oxide diffusion (extracellular)
   L-methionine-R-sulfoxide [extracellular space] <=> L-methionine-R-sulfoxide [periplasm]
   Genes: WP_092672398.1 or WP_092674683.1 or WP_092677429.1

175. L-methionine transport via diffusion (extracellular to periplasm)
   L-Methionine [extracellular space] <=> L-Methionine [periplasm]
   Genes: WP_092672398.1 or WP_092674683.1 or WP_092677429.1

176. Magnesium (Mg+2) transport via diffusion (extracellular to periplasm)
   Magnesium [extracellular space] <=> Magnesium [periplasm]
   Genes: WP_092672398.1 or WP_092673022.1 or WP_092674683.1 or WP_092677429.1 or WP_092677553.1

177. Minocycline transport via diffusion (extracellular to periplasm)
   Minocycline [extracellular space] <=> Minocycline [periplasm]
   Genes: WP_092672398.1 or WP_092674683.1 or WP_092677429.1

178. S-methyl-L-methionine transport via diffusion (extracellular to periplasm)
   S-Methyl-L-methionine [extracellular space] <=> S-Methyl-L-methionine [periplasm]
   Genes: WP_092672398.1 or WP_092674683.1 or WP_092677429.1

179. Manganese (Mn+2) transport via diffusion (extracellular to periplasm)
   Mn2+ [extracellular space] <=> Mn2+ [periplasm]
   Genes: WP_092672398.1 or WP_092673022.1 or WP_092674683.1 or WP_092677429.1 or WP_092677553.1

180. Molybdate transport via diffusion (extracellular to periplasm)
   Molybdate [extracellular space] <=> Molybdate [periplasm]
   Genes: WP_092672398.1 or WP_092673022.1 or WP_092674683.1 or WP_092677429.1 or WP_092677553.1

181. Methanesulfonate transport via diffusion (extracellular to periplasm)
   Methanesulfonate [extracellular space] <=> Methanesulfonate [periplasm]
   Genes: WP_092672398.1 or WP_092673022.1 or WP_092674683.1 or WP_092677429.1 or WP_092677553.1

182. Nitrious oxide transport via diffusion (extracellular to periplasm)
   Nitrous oxide [extracellular space] <=> Nitrous oxide [periplasm]
   Genes: WP_092672398.1 or WP_092674683.1 or WP_092677429.1

183. Nicotinic acid transport via diffusion (extracellular to periplasm)
   Nicotinate [extracellular space] <=> Nicotinate [periplasm]
   Genes: WP_092672398.1 or WP_092674683.1 or WP_092677429.1

184. Sodium transport via diffusion (extracellular to periplasm)
   Sodium [extracellular space] <=> Sodium [periplasm]
   Genes: WP_092672398.1 or WP_092673022.1 or WP_092674683.1 or WP_092677429.1 or WP_092677553.1

185. Ammonia transport via diffusion (extracellular to periplasm)
   Ammonium [extracellular space] <=> Ammonium [periplasm]
   Genes: WP_092672398.1 or WP_092673022.1 or WP_092674683.1 or WP_092677429.1 or WP_092677553.1 (can also be spontaneous)

186. Nickel transport via diffusion (extracellular to periplasm)
   Nickel [extracellular space] <=> Nickel [periplasm]
   Genes: WP_092672398.1 or WP_092673022.1 or WP_092674683.1 or WP_092677429.1 or WP_092677553.1

187. NMN transport via diffusion (extracellular to periplasm)
   NMN [extracellular space] <=> NMN [periplasm]
   Genes: WP_092672398.1 or WP_092674683.1 or WP_092677429.1

188. Nitrite transport via diffusion (extracellular to periplasm)
   Nitrite [extracellular space] <=> Nitrite [periplasm]
   Genes: WP_092672398.1 or WP_092673022.1 or WP_092674683.1 or WP_092677429.1 or WP_092677553.1

189. Nitrate transport via diffusion (extracellular to periplasm)
   Nitrate [extracellular space] <=> Nitrate [periplasm]
   Genes: WP_092672398.1 or WP_092673022.1 or WP_092674683.1 or WP_092677429.1 or WP_092677553.1

190. Nitric oxide transport via diffusion (extracellular to periplasm)
   Nitric oxide [extracellular space] <=> Nitric oxide [periplasm]
   Genes: WP_092672398.1 or WP_092674683.1 or WP_092677429.1

191. Oxygen transport via diffusion (extracellular to periplasm)
   O2 [extracellular space] <=> O2 [periplasm]
   Genes: WP_092672398.1 or WP_092674683.1 or WP_092677429.1

192. Oxaloacetate transport via diffusion extracellular to periplasm, EC 5.3.2.2
   Oxaloacetate [extracellular space] <=> Oxaloacetate [periplasm]
   Genes: WP_092672398.1 or WP_092673165.1 or WP_092677429.1

193. Octanoate transport via diffusion (extracellular to periplasm)
   Octanoate (n-C8:0) [extracellular space] <=> Octanoate (n-C8:0) [periplasm]
   Genes: WP_092672398.1 or WP_092674683.1 or WP_092677429.1

194. Ornithine transport via diffusion (extracellular to periplasm)
   Ornithine [extracellular space] <=> Ornithine [periplasm]
   Genes: WP_092672398.1 or WP_092674683.1 or WP_092677429.1

195. Orotate transport via diffusion (extracellular to periplasm)
   Orotate [extracellular space] <=> Orotate [periplasm]
   Genes: WP_092672398.1 or WP_092674683.1 or WP_092677429.1

196. Phenethylacetaldehyde transport via diffusion (extracellular to periplasm)
   Phenylacetaldehyde [extracellular space] <=> Phenylacetaldehyde [periplasm]
   Genes: WP_092672398.1 or WP_092674683.1 or WP_092677429.1

197. Phenethylamine transport via diffusion (extracellular to periplasm)
   Phenethylamine [extracellular space] <=> Phenethylamine [periplasm]
   Genes: WP_092672398.1 or WP_092674683.1 or WP_092677429.1

198. L-phenylalanine transport via diffusion (extracellular to periplasm)
   L-Phenylalanine [extracellular space] <=> L-Phenylalanine [periplasm]
   Genes: WP_092672398.1 or WP_092674683.1 or WP_092677429.1

199. Phosphate transport via diffusion (extracellular to periplasm)
   Phosphate [extracellular space] <=> Phosphate [periplasm]
   Genes: WP_092672398.1 or WP_092673022.1 or WP_092674683.1 or WP_092677429.1 or WP_092677553.1

200. Pantothenate transport via diffusion (extracellular to periplasm)
   (R)-Pantothenate [extracellular space] <=> (R)-Pantothenate [periplasm]
   Genes: WP_092672398.1 or WP_092674683.1 or WP_092677429.1

201. Propanal transport via diffusion (extracellular to periplasm)
   Propanal [extracellular space] <=> Propanal [periplasm]
   Genes: WP_092672398.1 or WP_092674683.1 or WP_092677429.1

202. Propionate transport via diffusion
   Propionate (n-C3:0) [extracellular space] <=> Propionate (n-C3:0) [periplasm]
   Genes: WP_092672398.1 or WP_092673022.1 or WP_092674683.1 or WP_092677429.1 or WP_092677553.1

203. 3-phenylpropionate transport via diffusion (extracellular to periplasm)
   Phenylpropanoate [extracellular space] <=> Phenylpropanoate [periplasm]
   Genes: WP_092672398.1 or WP_092674683.1 or WP_092677429.1

204. Phosphonate transport via diffusion (extracellular to periplasm)
   Phosphonate [extracellular space] <=> Phosphonate [periplasm]
   Genes: WP_092672398.1 or WP_092674683.1 or WP_092677429.1

205. L-Prolinylglycine transport via diffusion (extracellular to periplasm)
   L-Prolinylglycine [extracellular space] <=> L-Prolinylglycine [periplasm]
   Genes: WP_092672398.1 or WP_092674683.1 or WP_092677429.1

206. L-proline transport via diffusion (extracellular to periplasm)
   L-Proline [extracellular space] <=> L-Proline [periplasm]
   Genes: WP_092672398.1 or WP_092674683.1 or WP_092677429.1

207. Phospho-L-serine transport via diffusion (extracellular to periplasm)
   O-Phospho-L-serine [extracellular space] <=> O-Phospho-L-serine [periplasm]
   Genes: WP_092672398.1 or WP_092674683.1 or WP_092677429.1

208. Putrescine transport via diffusion (extracellular to periplasm)
   Putrescine [extracellular space] <=> Putrescine [periplasm]
   Genes: WP_092672398.1 or WP_092674683.1 or WP_092677429.1

209. Pyridoxamine transport via diffusion (extracellular)
   Pyridoxamine [extracellular space] <=> Pyridoxamine [periplasm]
   Genes: WP_092672398.1 or WP_092674683.1 or WP_092677429.1

210. Pyridoxine transport via diffusion (extracellular)
   Pyridoxine [extracellular space] <=> Pyridoxine [periplasm]
   Genes: WP_092672398.1 or WP_092674683.1 or WP_092677429.1

211. Pyridoxal transport via diffusion (extracellular)
   Pyridoxal [extracellular space] <=> Pyridoxal [periplasm]
   Genes: WP_092672398.1 or WP_092674683.1 or WP_092677429.1

212. Pyruvate transport via diffusion (extracellular to periplasm)
   Pyruvate [extracellular space] <=> Pyruvate [periplasm]
   Genes: WP_092672398.1 or WP_092673022.1 or WP_092674683.1 or WP_092677429.1 or WP_092677553.1

213. Quinate transport via diffusion (extracellular to periplasm)
   Quinate [extracellular space] <=> Quinate [periplasm]
   Genes: WP_092672398.1 or WP_092674683.1 or WP_092677429.1

214. Ribose 5-phosphate transport via diffusion (extracellular to periplasm)
   Alpha-D-Ribose 5-phosphate [extracellular space] <=> Alpha-D-Ribose 5-phosphate [periplasm]
   Genes: WP_092672398.1 or WP_092674683.1 or WP_092677429.1

215. Raffinose transport transport via diffusion extracellular to periplasm
   Raffinose [extracellular space] <=> Raffinose [periplasm]
   Genes: WP_092672398.1 or WP_092673165.1 or WP_092674121.1 or WP_092674683.1 or WP_092677429.1

216. Ribose transport via diffusion (extracellular to periplasm)
   D-Ribose [extracellular space] <=> D-Ribose [periplasm]
   Genes: WP_092672398.1 or WP_092674683.1 or WP_092677429.1

217. L-serine transport via diffusion (extracellular to periplasm)
   L-Serine [extracellular space] <=> L-Serine [periplasm]
   Genes: WP_092672398.1 or WP_092674683.1 or WP_092677429.1

218. Shikimate transport via diffusion (extracellular to periplasm)
   Shikimate [extracellular space] <=> Shikimate [periplasm]
   Genes: WP_092672398.1 or WP_092674683.1 or WP_092677429.1

219. Sulfite transport via diffusion (extracellular to periplasm)
   Sulfite [extracellular space] <=> Sulfite [periplasm]
   Genes: WP_092672398.1 or WP_092673022.1 or WP_092674683.1 or WP_092677429.1 or WP_092677553.1

220. Sulfate transport via diffusion (extracellular to periplasm)
   Sulfate [extracellular space] <=> Sulfate [periplasm]
   Genes: WP_092672398.1 or WP_092673022.1 or WP_092674683.1 or WP_092677429.1 or WP_092677553.1

221. Spermidine transport via diffusion (extracellular to periplasm)
   Spermidine [extracellular space] <=> Spermidine [periplasm]
   Genes: WP_092672398.1 or WP_092674683.1 or WP_092677429.1

222. Succinate transport via diffusion (extracellular to periplasm)
   Succinate [extracellular space] <=> Succinate [periplasm]
   Genes: WP_092672398.1 or WP_092674683.1 or WP_092677429.1

223. Sucrose transport transport via diffusion (extracellular to periplasm)
   Sucrose [extracellular space] <=> Sucrose [periplasm]
   Genes: WP_092672398.1 or WP_092674683.1 or WP_092677429.1

224. Sucrose transport via permease
   Sucrose [periplasm] => Sucrose [cytosol]
   Genes: WP_092674072.1 or WP_092674892.1

225. Sulfoaceate transport via diffusion (extracellular to periplasm)
   Sulfoacetate [extracellular space] <=> Sulfoacetate [periplasm]
   Genes: WP_092672398.1 or WP_092673022.1 or WP_092674683.1 or WP_092677429.1 or WP_092677553.1

226. D-tartrate transport via diffusion (extracellular to periplasm)
   D-tartrate [extracellular space] <=> D-tartrate [periplasm]
   Genes: WP_092672398.1 or WP_092674683.1 or WP_092677429.1

227. Tartrate transport via diffusion (extracellular to periplasm)
   L-tartrate [extracellular space] <=> L-tartrate [periplasm]
   Genes: WP_092672398.1 or WP_092674683.1 or WP_092677429.1

228. Taurine transport via diffusion (extracellular to periplasm)
   Taurine [extracellular space] <=> Taurine [periplasm]
   Genes: WP_092672398.1 or WP_092673022.1 or WP_092674683.1 or WP_092677429.1 or WP_092677553.1

229. Thiocyanate transport via diffusion (extracellular to periplasm)
   Thiocyanate [extracellular space] <=> Thiocyanate [periplasm]
   Genes: WP_092672398.1 or WP_092674683.1 or WP_092677429.1

230. Tetrathionate transport via diffusion extracellular to periplasm
   Tetrathionate [extracellular space] <=> Tetrathionate [periplasm]
   Genes: WP_092672398.1 or WP_092673165.1 or WP_092677429.1

231. Thymidine transport via diffusion (extracellular to periplasm)
   Thymidine [extracellular space] <=> Thymidine [periplasm]
   Genes: WP_092672398.1 or WP_092674683.1 or WP_092677429.1

232. Thiamine transport via diffusion (extracellular to periplasm)
   Thiamin [extracellular space] <=> Thiamin [periplasm]
   Genes: WP_092672398.1 or WP_092674683.1 or WP_092677429.1

233. Phospho-L-threonine transport via diffusion (extracellular to periplasm)
   L-Threonine O-3-phosphate [extracellular space] <=> L-Threonine O-3-phosphate [periplasm]
   Genes: WP_092672398.1 or WP_092674683.1 or WP_092677429.1

234. L-threonine transport via diffusion (extracellular to periplasm)
   L-Threonine [extracellular space] <=> L-Threonine [periplasm]
   Genes: WP_092672398.1 or WP_092674683.1 or WP_092677429.1

235. Thymine transport via diffusion (extracellular to periplasm)
   Thymine [extracellular space] <=> Thymine [periplasm]
   Genes: WP_092672398.1 or WP_092674683.1 or WP_092677429.1

236. Trimethylamine N-oxide transport via diffusion (extracellular to periplasm)
   Trimethylamine N-oxide [extracellular space] <=> Trimethylamine N-oxide [periplasm]
   Genes: WP_092672398.1 or WP_092674683.1 or WP_092677429.1

237. Trimethylamine transport via diffusion (extracellular to periplasm)
   Trimethylamine [extracellular space] <=> Trimethylamine [periplasm]
   Genes: WP_092672398.1 or WP_092674683.1 or WP_092677429.1

238. Trehalose transport via diffusion (extracellular to periplasm)
   Trehalose [extracellular space] <=> Trehalose [periplasm]
   Genes: WP_092672398.1 or WP_092674683.1 or WP_092677429.1

239. L-tryptophan transport via diffusion (extracellular to periplasm)
   L-Tryptophan [extracellular space] <=> L-Tryptophan [periplasm]
   Genes: WP_092672398.1 or WP_092674683.1 or WP_092677429.1

240. Thiosulfate transport via diffusion (extracellular to periplasm)
   Thiosulfate [extracellular space] <=> Thiosulfate [periplasm]
   Genes: WP_092672398.1 or WP_092673022.1 or WP_092674683.1 or WP_092677429.1 or WP_092677553.1

241. Tetracycline transport via diffusion (extracellular to periplasm)
   Tetracycline [extracellular space] <=> Tetracycline [periplasm]
   Genes: WP_092672398.1 or WP_092674683.1 or WP_092677429.1

242. Tyramine transport via diffusion (extracellular to periplasm)
   Tyramine [extracellular space] <=> Tyramine [periplasm]
   Genes: WP_092672398.1 or WP_092674683.1 or WP_092677429.1

243. Phopho-L-tyrosine transport via diffusion (extracellular to periplasm)
   Phosphotyrosine [extracellular space] <=> Phosphotyrosine [periplasm]
   Genes: WP_092672398.1 or WP_092674683.1 or WP_092677429.1

244. L-tyrosine transport via diffusion (extracellular to periplasm)
   L-Tyrosine [extracellular space] <=> L-Tyrosine [periplasm]
   Genes: WP_092672398.1 or WP_092674683.1 or WP_092677429.1

245. UDP-N-acetyl-D-glucosamine transport via diffusion (extracellular to periplasm)
   UDP-N-acetyl-D-glucosamine [extracellular space] <=> UDP-N-acetyl-D-glucosamine [periplasm]
   Genes: WP_092672398.1 or WP_092674683.1 or WP_092677429.1

246. UDP-N-acetyl-D-galactosamine transport via diffusion (extracellular to periplasm)
   UDP-N-acetyl-D-galactosamine [extracellular space] <=> UDP-N-acetyl-D-galactosamine [periplasm]
   Genes: WP_092672398.1 or WP_092674683.1 or WP_092677429.1

247. UDPgalactose transport via diffusion (extracellular to periplasm)
   UDPgalactose [extracellular space] <=> UDPgalactose [periplasm]
   Genes: WP_092672398.1 or WP_092674683.1 or WP_092677429.1

248. UDP-D-glucuronate transport via diffusion (extracellular to periplasm)
   UDP-D-glucuronate [extracellular space] <=> UDP-D-glucuronate [periplasm]
   Genes: WP_092672398.1 or WP_092674683.1 or WP_092677429.1

249. UDPglucose transport via diffusion (extracellular to periplasm)
   UDPglucose [extracellular space] <=> UDPglucose [periplasm]
   Genes: WP_092672398.1 or WP_092674683.1 or WP_092677429.1

250. UMP transport via diffusion (extracellular to periplasm)
   UMP [extracellular space] <=> UMP [periplasm]
   Genes: WP_092672398.1 or WP_092674683.1 or WP_092677429.1

251. Uracil transport via diffusion (extracellular to periplasm)
   Uracil [extracellular space] <=> Uracil [periplasm]
   Genes: WP_092672398.1 or WP_092674683.1 or WP_092677429.1

252. Urea transport via diffusion (extracellular to periplasm)
   Urea [extracellular space] <=> Urea [periplasm]
   Genes: WP_092672398.1 or WP_092674683.1 or WP_092677429.1

253. L-valine transport via diffusion (extracellular to periplasm)
   L-Valine [extracellular space] <=> L-Valine [periplasm]
   Genes: WP_092672398.1 or WP_092673022.1 or WP_092674683.1 or WP_092677429.1 or WP_092677553.1

254. Xanthine transport via diffusion (extracellular to periplasm)
   Xanthine [extracellular space] <=> Xanthine [periplasm]
   Genes: WP_092672398.1 or WP_092674683.1 or WP_092677429.1

255. XMP transport via diffusion (extracellular to periplasm)
   Xanthosine 5'-phosphate [extracellular space] <=> Xanthosine 5'-phosphate [periplasm]
   Genes: WP_092672398.1 or WP_092674683.1 or WP_092677429.1

256. Xanthosine transport via diffusion (extracellular to periplasm)
   Xanthosine [extracellular space] <=> Xanthosine [periplasm]
   Genes: WP_092672398.1 or WP_092674683.1 or WP_092677429.1

257. D-xylose transport via diffusion (extracellular to periplasm)
   D-Xylose [extracellular space] <=> D-Xylose [periplasm]
   Genes: WP_092672398.1 or WP_092674683.1 or WP_092677429.1

258. L-xylulose transport via diffusion (extracellular to periplasm)
   L-Xylulose [extracellular space] <=> L-Xylulose [periplasm]
   Genes: WP_092672398.1 or WP_092674683.1 or WP_092677429.1

259. Zinc (Zn+2) transport via diffusion (extracellular to periplasm)
   Zinc [extracellular space] <=> Zinc [periplasm]
   Genes: WP_092672398.1 or WP_092673022.1 or WP_092674683.1 or WP_092677429.1 or WP_092677553.1